AMP biosynthesis via salvage pathway in Legionella lansingensis

Class: Purine metabolism. Proteins placed by automatic annotation (unreviewed entries).

Sub-pathway: AMP from ADP
Step 1 of 1: adenylate kinase (EC 2.7.4.3). Genes: adk (Llan_1054, A0A0W0VS87)
  AMP + ATP = 2 ADP [RHEA:12973]
